Pathway: Thiamine metabolism - Helicobacter heilmannii
KEGG pathway hhm00730
Organism: Helicobacter heilmannii (Prokaryotes > Bacteria > Campylobacterota > Helicobacter)
Projected from a reference pathway through KEGG orthologs, so not all of it need apply to this organism.
Class: Metabolism > Metabolism of cofactors and vitamins

[Thiamine biosynthesis, archaea, AIR (+ NAD+) => TMP/TPP (module M00896, partly present)]
(1) Glycine + NAD+ => ADP-5-ethyl-4-methylthiazole-2-carboxylate. Reaction R12026. No gene is listed for this step.
(2) ADP-5-ethyl-4-methylthiazole-2-carboxylate => 2-(2-Carboxy-4-methylthiazol-5-yl)ethyl phosphate. Reaction R10711. No gene is listed for this step.
(3) New starting compound: Aminoimidazole ribotide => 4-Amino-2-methyl-5-(phosphooxymethyl)pyrimidine. Aminoimidazole ribotide + S-Adenosyl-L-methionine <=> 4-Amino-2-methyl-5-(phosphooxymethyl)pyrimidine + 5'-Deoxyadenosine + L-Methionine + Formate + CO (R03472, EC 4.1.99.17). Catalysed by phosphomethylpyrimidine synthase: BN341_15750.
(4) 4-Amino-2-methyl-5-(phosphooxymethyl)pyrimidine => 4-Amino-5-hydroxymethyl-2-methylpyrimidine diphosphate. Reaction R04509. No gene is listed for this step.
(5) 4-Amino-5-hydroxymethyl-2-methylpyrimidine diphosphate + 2-(2-Carboxy-4-methylthiazol-5-yl)ethyl phosphate => Thiamin monophosphate. 4-Amino-5-hydroxymethyl-2-methylpyrimidine diphosphate + 2-(2-Carboxy-4-methylthiazol-5-yl)ethyl phosphate <=> Thiamin monophosphate + Diphosphate + CO2 (R10712, EC 2.5.1.3). Catalysed by thiamine-phosphate pyrophosphorylase: BN341_5180.
(6) Thiamin monophosphate => Thiamin diphosphate. ATP + Thiamin monophosphate <=> ADP + Thiamin diphosphate (R00617, EC 2.7.4.16). Catalysed by thiamine-monophosphate kinase: BN341_10570.

[Further reactions]
1-Deoxy-D-xylulose 5-phosphate + Iminoglycine + Thiocarboxy-[sulfur-carrier protein] => 2-[(2R,5Z)-2-Carboxy-4-methylthiazol-5(2H)-ylidene]ethyl phosphate. 1-Deoxy-D-xylulose 5-phosphate + Iminoglycine + Thiocarboxy-[sulfur-carrier protein] <=> 2-[(2R,5Z)-2-Carboxy-4-methylthiazol-5(2H)-ylidene]ethyl phosphate + Sulfur-carrier protein + 2 H2O (R10247, EC 2.8.1.10). Catalysed by thiazole synthase: BN341_15980.
4-Amino-5-hydroxymethyl-2-methylpyrimidine diphosphate + 4-Methyl-5-(2-phosphooxyethyl)thiazole => Thiamin monophosphate. 4-Amino-5-hydroxymethyl-2-methylpyrimidine diphosphate + 4-Methyl-5-(2-phosphooxyethyl)thiazole <=> Diphosphate + Thiamin monophosphate (R03223, EC 2.5.1.3). Catalysed by thiamine-phosphate pyrophosphorylase: BN341_5180.
Thiamin diphosphate => Thiamin triphosphate. Thiamin diphosphate + ADP <=> Thiamin triphosphate + AMP (R11319, EC 2.7.4.3). Catalysed by adenylate kinase: BN341_80.
D-Glyceraldehyde 3-phosphate + Pyruvate => 1-Deoxy-D-xylulose 5-phosphate. Pyruvate + D-Glyceraldehyde 3-phosphate <=> 1-Deoxy-D-xylulose 5-phosphate + CO2 (R05636, EC 2.2.1.7). Catalysed by 1-deoxy-D-xylulose-5-phosphate synthase: BN341_12620.
[Enzyme]-cysteine + L-Cysteine => [Enzyme]-S-sulfanylcysteine. [Enzyme]-cysteine + L-Cysteine <=> [Enzyme]-S-sulfanylcysteine + L-Alanine (R07460, EC 2.8.1.7). Catalysed by cysteine desulfurase: BN341_14590.
